Spermidine biosynthesis in Asaccharospora irregularis DSM 2635

Class: Amine and polyamine biosynthesis. Proteins placed by automatic annotation (unreviewed entries).

Sub-pathway: spermidine from putrescine
Step 1 of 1: spermidine synthase (EC 2.5.1.16). Genes: speE (SAMN04488530_11217, A0A1M5NXC0)
  S-adenosyl 3-(methylsulfanyl)propylamine + putrescine = S-methyl-5'-thioadenosine + spermidine + H(+) [RHEA:12721]
